L-methionine biosynthesis via salvage pathway in Brettanomyces naardenensis

Class: Amino-acid biosynthesis. Proteins placed by automatic annotation (unreviewed entries).

Sub-pathway: S-methyl-5-thio-alpha-D-ribose 1-phosphate from S-methyl-5'-thioadenosine (phosphorylase route)
Step 1 of 1: S-methyl-5'-thioadenosine phosphorylase (EC 2.4.2.28). Genes: MEU1 (BRENAR_LOCUS2214, A0A448YKQ5)
  S-methyl-5'-thioadenosine + phosphate = 5-(methylsulfanyl)-alpha-D-ribose 1-phosphate + adenine [RHEA:11852]

Sub-pathway: L-methionine from S-methyl-5-thio-alpha-D-ribose 1-phosphate
Step 1 of 6: S-methyl-5-thioribose-1-phosphate isomerase (EC 5.3.1.23). Genes: MRI1 (BRENAR_LOCUS1533, A0A448YIV0)
  5-(methylsulfanyl)-alpha-D-ribose 1-phosphate = 5-(methylsulfanyl)-D-ribulose 1-phosphate [RHEA:19989]
Step 2 of 6: methylthioribulose 1-phosphate dehydratase (EC 4.2.1.109). Genes: MDE1 (BRENAR_LOCUS2443, A0A448YLC1)
  5-(methylsulfanyl)-D-ribulose 1-phosphate = 5-methylsulfanyl-2,3-dioxopentyl phosphate + H2O [RHEA:15549]
Step 3 of 6: acireductone synthase (EC 3.1.3.77). Genes: UTR4 (BRENAR_LOCUS5114, A0A448YU17)
  5-methylsulfanyl-2,3-dioxopentyl phosphate + H2O = 1,2-dihydroxy-5-(methylsulfanyl)pent-1-en-3-one + phosphate [RHEA:21700]
Step 5 of 6: acireductone dioxygenase (Ni(2+)-requiring) (EC 1.13.11.53); acireductone dioxygenase (Fe(2+)-requiring) (EC 1.13.11.54). Genes: ADI1 (BRENAR_LOCUS4482, A0A448YS72)
  1,2-dihydroxy-5-(methylsulfanyl)pent-1-en-3-one + O2 = 3-(methylsulfanyl)propanoate + CO + formate + 2 H(+) [RHEA:14161]
  1,2-dihydroxy-5-(methylsulfanyl)pent-1-en-3-one + O2 = 4-methylsulfanyl-2-oxobutanoate + formate + 2 H(+) [RHEA:24504]
